Gluconeogenesis in Vreelandella andesensis

Class: Carbohydrate biosynthesis. Proteins placed by automatic annotation (unreviewed entries).

Member: pyruvate, water dikinase (EC 2.7.9.2). Genes: ELY33_04095 (A0A433KT15)
  pyruvate + ATP + H2O = phosphoenolpyruvate + AMP + phosphate + 2 H(+) [RHEA:11364]
Member: glucose-6-phosphate isomerase (EC 5.3.1.9). Genes: pgi (ELY33_04885, A0A3S0XY50), pgi (ELY33_17365, A0A433KEB9)
  alpha-D-glucose 6-phosphate = beta-D-fructose 6-phosphate [RHEA:11816]
Member: triose-phosphate isomerase (EC 5.3.1.1). Genes: tpiA (ELY33_08390, A0A433KM49)
  D-glyceraldehyde 3-phosphate = dihydroxyacetone phosphate [RHEA:18585]
Member: phosphoenolpyruvate carboxykinase (ATP) (EC 4.1.1.49). Genes: pckA (ELY33_14440, A0A3S0YDU1)
  oxaloacetate + ATP = phosphoenolpyruvate + ADP + CO2 [RHEA:18617]
